A KEGG organism pathway
Organism: Mesorhizobium australicum (Prokaryotes > Bacteria > Alphaproteobacteria > Mesorhizobium)
Derived from the reference map by orthology, which does not show that the pathway is active here.
Only part of this genome's gene assignments is listed here.

[Reaction sequence 1]
(1) L-Aspartate => Iminoaspartate. L-Aspartate + Oxygen <=> Iminoaspartate + Hydrogen peroxide (R00481, EC 1.4.3.16). Catalysed by L-aspartate oxidase: Mesau_05629.
(2) Iminoaspartate => Quinolinate. Quinolinate + 2 H2O + Orthophosphate <=> Iminoaspartate + Glycerone phosphate (R04292, EC 2.5.1.72). Catalysed by quinolinate synthase: Mesau_05628.
(3) Quinolinate => Nicotinate D-ribonucleotide. Nicotinate D-ribonucleotide + Diphosphate + CO2 <=> Quinolinate + 5-Phospho-alpha-D-ribose 1-diphosphate (R03348, EC 2.4.2.19). Catalysed by nicotinate-nucleotide pyrophosphorylase (carboxylating): Mesau_05630.
(4) Nicotinate D-ribonucleotide <=> Deamino-NAD+. ATP + Nicotinate D-ribonucleotide <=> Diphosphate + Deamino-NAD+ (R03005, EC 2.7.7.18). Catalysed by nicotinate-nucleotide adenylyltransferase: Mesau_01252.
(5) Deamino-NAD+ => NAD+. ATP + Deamino-NAD+ + Ammonia <=> AMP + Diphosphate + NAD+ (R00189, EC 6.3.1.5). Catalysed by NAD+ synthase: Mesau_02541, Mesau_03888.

[Further reactions]
  Maleamate => Maleic acid. Maleic acid + Ammonia <=> Maleamate + H2O (R03540, EC 3.5.1.107). Catalysed by maleamate amidohydrolase: Mesau_00845.
  Maleic acid <=> Fumarate (R01087, EC 5.2.1.1). Catalysed by maleate isomerase: Mesau_05396.
  Succinate semialdehyde => Succinate. Succinate semialdehyde + NAD+ + H2O <=> Succinate + NADH + H+ (R00713, EC 1.2.1.16). Catalysed by succinate-semialdehyde dehydrogenase / glutarate-semialdehyde dehydrogenase: Mesau_03696, Mesau_05506, Mesau_05717, Mesau_05736.
  Succinate semialdehyde => Succinate. Succinate semialdehyde + NADP+ + H2O <=> Succinate + NADPH + H+ (R00714, EC 1.2.1.16, 1.2.1.79). Catalysed by succinate-semialdehyde dehydrogenase / glutarate-semialdehyde dehydrogenase: Mesau_03696, Mesau_05506, Mesau_05717, Mesau_05736.
  6-Hydroxynicotinate => 6-Oxo-1,4,5,6-tetrahydronicotinate. 6-Hydroxynicotinate + Reduced ferredoxin <=> 6-Oxo-1,4,5,6-tetrahydronicotinate + Oxidized ferredoxin (R03164, EC 1.3.7.1). Catalysed by 6-hydroxynicotinate reductase: Mesau_00495.
  Nicotinate D-ribonucleotide <=> Nicotinate. Nicotinate D-ribonucleotide + Diphosphate + ADP + Orthophosphate <=> Nicotinate + 5-Phospho-alpha-D-ribose 1-diphosphate + ATP + H2O + H+ (R01724, EC 6.3.4.21). Catalysed by nicotinate phosphoribosyltransferase: Mesau_00506.
  Nicotinate D-ribonucleotide => Nicotinate D-ribonucleoside. Nicotinate D-ribonucleotide + H2O <=> Nicotinate D-ribonucleoside + Orthophosphate (R03346, EC 3.1.3.5). Catalysed by 5'-nucleotidase: Mesau_00925, Mesau_05718; 5'/3'-nucleotidase: Mesau_01533, Mesau_03764; 5'-nucleotidase / UDP-sugar diphosphatase: Mesau_01947.
  Nicotinate D-ribonucleoside <=> Nicotinate. Nicotinate D-ribonucleoside + Orthophosphate <=> Nicotinate + alpha-D-Ribose 1-phosphate + H+ (R02295, EC 2.4.2.1). Catalysed by purine-nucleoside phosphorylase: Mesau_01845; purine-nucleoside phosphorylase: Mesau_03926.
  Deamino-NAD+ => Nicotinate D-ribonucleotide. Deamino-NAD+ + H2O <=> AMP + Nicotinate D-ribonucleotide (R03004, EC 3.6.1.22, 3.6.1.9). Catalysed by NAD+ diphosphatase: Mesau_00063; nucleoside triphosphate diphosphatase: Mesau_04161.
  Nicotinamide => Nicotinate. Nicotinamide + H2O <=> Nicotinate + Ammonia (R01268, EC 3.5.1.19). Catalysed by nicotinamidase/pyrazinamidase: Mesau_00498.
  NAD+ => Nicotinamide D-ribonucleotide. NAD+ + H2O <=> AMP + Nicotinamide D-ribonucleotide (R00103, EC 3.6.1.22, 3.6.1.9). Catalysed by NAD+ diphosphatase: Mesau_00063; nucleoside triphosphate diphosphatase: Mesau_04161.
  Nicotinamide D-ribonucleotide <=> NAD+. ATP + Nicotinamide D-ribonucleotide <=> Diphosphate + NAD+ (R00137, EC 2.7.7.18). Catalysed by nicotinate-nucleotide adenylyltransferase: Mesau_01252.
  NAD+ => NADP+. ATP + NAD+ <=> ADP + NADP+ (R00104, EC 2.7.1.23). Catalysed by NAD+ kinase: Mesau_04294.
  NAD+ <=> NADP+. NADPH + NAD+ <=> NADP+ + NADH (R00112, EC 1.6.1.1). Catalysed by NAD(P) transhydrogenase: Mesau_04560.
  NAD+ <=> NADP+. NADPH + NAD+ + H+ <=> NADP+ + NADH + H+ (R13176, EC 7.1.1.1). Catalysed by proton-translocating NAD(P)+ transhydrogenase subunit alpha: Mesau_00301, Mesau_00302; proton-translocating NAD(P)+ transhydrogenase subunit beta: Mesau_00300.
  Nicotinamide D-ribonucleotide => Nicotinate D-ribonucleotide. Nicotinamide D-ribonucleotide + H2O <=> Nicotinate D-ribonucleotide + Ammonia (R02322, EC 3.5.1.42). Catalysed by nicotinamide-nucleotide amidase: Mesau_04171.
  Nicotinamide D-ribonucleotide => Nicotinamide-beta-riboside. Nicotinamide D-ribonucleotide + H2O <=> Nicotinamide-beta-riboside + Orthophosphate (R02323, EC 3.1.3.5). Catalysed by 5'-nucleotidase: Mesau_00925, Mesau_05718; 5'/3'-nucleotidase: Mesau_01533, Mesau_03764; 5'-nucleotidase / UDP-sugar diphosphatase: Mesau_01947.
  Nicotinamide-beta-riboside <=> Nicotinamide. Nicotinamide-beta-riboside + Orthophosphate <=> Nicotinamide + alpha-D-Ribose 1-phosphate (R02294, EC 2.4.2.1). Catalysed by purine-nucleoside phosphorylase: Mesau_01845; purine-nucleoside phosphorylase: Mesau_03926.

This pathway is Nicotinate and nicotinamide metabolism - Mesorhizobium australicum.
KEGG pathway mam00760
Class: Metabolism > Metabolism of cofactors and vitamins

[Modules complete in this genome]
  NAD biosynthesis, aspartate => quinolinate => NAD (M00115)
